(R)-pantothenate biosynthesis in Pseudoxanthomonas indica

Class: Cofactor biosynthesis. Proteins placed by automatic annotation (unreviewed entries).

Sub-pathway: (R)-pantoate from 3-methyl-2-oxobutanoate
Step 1 of 2: 3-methyl-2-oxobutanoate hydroxymethyltransferase (EC 2.1.2.11). Genes: panB (SAMN06296058_0415, A0A1T5J1H5)
  (6R)-5,10-methylene-5,6,7,8-tetrahydrofolate + 3-methyl-2-oxobutanoate + H2O = 2-dehydropantoate + (6S)-5,6,7,8-tetrahydrofolate [RHEA:11824]
Step 2 of 2: 2-dehydropantoate 2-reductase (EC 1.1.1.169). Genes: SAMN06296058_1817 (A0A1T5KLY9)
  (R)-pantoate + NADP(+) = 2-dehydropantoate + NADPH + H(+) [RHEA:16233]

Sub-pathway: beta-alanine from L-aspartate
Step 1 of 1: aspartate 1-decarboxylase (EC 4.1.1.11). Genes: panD (SAMN06296058_0413, A0A1T5J0S0)
  L-aspartate + H(+) = beta-alanine + CO2 [RHEA:19497]

Sub-pathway: (R)-pantothenate from (R)-pantoate and beta-alanine
Step 1 of 1: pantoate--beta-alanine ligase (AMP-forming) (EC 6.3.2.1). Genes: panC (SAMN06296058_0414, A0A1T5J147)
  (R)-pantoate + beta-alanine + ATP = (R)-pantothenate + AMP + diphosphate + H(+) [RHEA:10912]
